Organism: Altericroceibacterium spongiae. Proteins placed by automatic annotation (unreviewed entries).

Sub-pathway: GMP from XMP (L-Gln route)
Step 1 of 1: GMP synthase (glutamine-hydrolyzing) (EC 6.3.5.2). Genes: guaA (D6851_04910, A0A420EPG8)
  XMP + L-glutamine + ATP + H2O = GMP + L-glutamate + AMP + diphosphate + 2 H(+) [RHEA:11680]

Pathway: GMP biosynthesis (purine metabolism) in Altericroceibacterium spongiae.
